# Bacterial secretion system - Shewanella marisflavi
KEGG pathway smav03070
Organism: Shewanella marisflavi (Prokaryotes > Bacteria > other Gammaproteobacteria > Shewanella)
Projected from a reference pathway through KEGG orthologs, so not all of it need apply to this organism.
Class: Environmental Information Processing > Membrane transport

Gram-negative bacteria secrete a wide range of proteins whose functions include biogenesis of organelles, such as pilli and flagella, nutrient acquisition, virulence, and efflux of drugs and other toxins. Six distinct secretion systems have been shown to mediate protein export through the inner and outer membranes of Gram-negative bacteria. These pathways are highly conserved throughout the Gram-negative bacterial species. In Gram-positive bacteria, secreted proteins are commonly translocated across the single membrane by the Sec pathway or the two-arginine (Tat) pathway.

[Genes]
* CFF01_02605: outer membrane channel protein TolC [K12340]
* gspD (CFF01_17965): type II secretion system protein GspD [K02453]
* gspC (CFF01_17970): type II secretion system protein GspC [K02452]
* gspF (CFF01_17955): type II secretion system protein GspF [K02455]
* gspG (CFF01_17950): type II secretion system protein GspG [K02456]
* gspH (CFF01_17945): type II secretion system protein GspH [K02457]
* gspI (CFF01_17940): type II secretion system protein GspI [K02458]
* gspJ (CFF01_17935): type II secretion system protein GspJ [K02459]
* CFF01_17930: general secretion pathway protein GspK [K02460]
* gspL (CFF01_17925): type II secretion system protein GspL [K02461]
* CFF01_17920: type II secretion system protein M [K02462]
* gspE (CFF01_17960): type II secretion system protein GspE [K02454; EC 7.4.2.8]
* secD (CFF01_07650): protein translocase subunit SecD [K03072]
* secF (CFF01_07655): protein translocase subunit SecF [K03074]
* CFF01_00720: preprotein translocase subunit SecE [K03073]
* CFF01_05240: preprotein translocase subunit SecG [K03075]
* CFF01_00885: preprotein translocase subunit SecY [K03076]
* CFF01_07645: preprotein translocase subunit YajC [K03210]
* CFF01_19055: membrane protein insertase YidC [K03217]
* CFF01_16955: preprotein translocase subunit SecA [K03070; EC 7.4.2.8]
* CFF01_17900: signal recognition particle-docking protein FtsY [K03110]
* CFF01_18795: preprotein translocase subunit SecB [K03071]
* CFF01_14105: signal recognition particle protein [K03106; EC 3.6.5.4]
* CFF01_16635: twin-arginine translocase subunit TatA [K03116]
* tatB (CFF01_16640): twin-arginine translocase subunit TatB [K03117]
* tatC (CFF01_16645): twin-arginine translocase subunit TatC [K03118]

[Compounds on the reference map, across all species]
ATP
